External stimuli response > pathogen > effector-triggered immunity (ETI) network > TNL-mediated effector-triggered immunity
Salvia bowleyana, MapMan bin assignment (PLAZA 5.0)

Identifier: 26.9.2.1
Parent bin: External stimuli response > pathogen > effector-triggered immunity (ETI) network
Child terms with annotated genes: External stimuli response > pathogen > effector-triggered immunity (ETI) network > TNL-mediated effector-triggered immunity > regulatory protein (ADR) (1)

External stimuli response > pathogen > effector-triggered immunity (ETI) network > TNL-mediated effector-triggered immunity > regulatory protein (ADR) (1):
SalBow7G4054
